# Peroxisome - Congregibacter brevis
KEGG pathway cbrv04146
Organism: Congregibacter brevis (Prokaryotes > Bacteria > other Gammaproteobacteria > Congregibacter)
Derived from the reference map by orthology, which does not show that the pathway is active here.
Only part of this genome's gene assignments is listed here.
Class: Cellular Processes > Transport and catabolism

[Genes]
  R0137_10460: alanine--glyoxylate aminotransferase family protein [K00830; EC 2.6.1.44, 2.6.1.45, 2.6.1.51]
  R0137_14045: hydroxymethylglutaryl-CoA lyase [K01640; EC 4.1.3.4]
  R0137_08670: AMP-binding protein [K01897; EC 6.2.1.3]
  R0137_08840: AMP-binding protein [K01897; EC 6.2.1.3]
  nudC (R0137_11545): NAD+ diphosphatase [K03426; EC 3.6.1.22]
  sodB (R0137_14825): superoxide dismutase, Fe-Mn family [K04564; EC 1.15.1.1]
